Peptidoglycan biosynthesis in unclassified Sutterella (metagenomic species pangenome msp_1823)
Subsystem of Gut microbiome atlas model msp_1823, a genome-scale metabolic model of unclassified Sutterella (metagenomic species pangenome msp_1823). It holds 8 reactions.
The model file names no subsystems; reactions are grouped by the subsystem or pathway that their identifiers have in BiGG, VMH, KEGG or MetaCyc, so a group may be only a fragment of its pathway.

1. UDP-N-acetylmuramoyl-L-alanyl-D-glutamyl-L-lysine:alanyl-D-alanine (rxn03140), EC 6.3.2.10
   ATP + Ala-Ala + UDP-N-acetylmuramoyl-L-alanyl-D-glutamyl-L-lysine → ADP + Phosphate + H+ + UDP-N-acetylmuramoyl-L-alanyl-D-glutamyl-L-lysyl-D-alanyl-D-alanine  (cytosol)

2. UDP-N-acetylmuramoyl-L-alanyl-D-glutamyl-L-lysine:alanyl-D-alanine (rxn03141), EC 6.3.2.10
   ATP + Ala-Ala + UDP-N-acetylmuramoyl-L-alanyl-gamma-D-glutamyl-L-lysine → ADP + Phosphate + H+ + UDPMurAc(oyl-L-Ala-D-gamma-Glu-L-Lys-D-Ala-D-Ala)  (cytosol)

3. UDPMurAc(oyl-L-Ala-D-gamma-Glu-L-Lys-D-Ala-D-Ala):undecaprenyl- (rxn03903), EC 2.7.8.13
   Undecaprenylphosphate + UDPMurAc(oyl-L-Ala-D-gamma-Glu-L-Lys-D-Ala-D-Ala) ⇌ UMP + MurAc(oyl-L-Ala-D-gamma-Glu-L-Lys-D-Ala-D-Ala)-diphospho- undecaprenol  (cytosol)

4. UDPMurAc(oyl-L-Ala-D-gamma-Glu-L-Lys-D-Ala-D-Ala):undecaprenyl- (rxn03904), EC 2.7.8.13
   Undecaprenylphosphate + UDP-N-acetylmuramoyl-L-alanyl-D-glutamyl-6-carboxy-L-lysyl-D-alanyl- D-alanine ⇌ UMP + Undecaprenyl-diphospho-N-acetylmuramoyl-L-alanyl-D-glutamyl-meso-2-6-diaminopimeloyl-D-alanyl-D-alanine  (cytosol)

5. UDP-N-acetylglucosamine-N-acetylmuramyl-(pentapeptide)pyrophosphoryl-undecaprenol N-acetylglucosamine transferase (rxn03408), EC 2.4.1.227
   UDP-N-acetylglucosamine + Undecaprenyl-diphospho-N-acetylmuramoyl-L-alanyl-D-glutamyl-meso-2-6-diaminopimeloyl-D-alanyl-D-alanine ⇌ UDP + Undecaprenyl-diphospho-N-acetylmuramoyl--N-acetylglucosamine-L-ala-D-glu-meso-2-6-diaminopimeloyl-D-ala-D-ala  (cytosol)

6. UDP-N-acetylglucosamine-N-acetylmuramyl-(pentapeptide)pyrophosphoryl-undecaprenol N-acetylglucosamine transferase (rxn03933), EC 2.4.1.227
   UDP-N-acetylglucosamine + MurAc(oyl-L-Ala-D-gamma-Glu-L-Lys-D-Ala-D-Ala)-diphospho- undecaprenol ⇌ UDP + Undecaprenyl-diphospho-N-acetylmuramoyl-(N-acetylglucosamine)-L-alanyl-gamma-D-glutamyl-L-lysyl-D-alanyl-D-alanine  (cytosol)

7. Undecaprenyl-diphospho-N-acetylmuramoyl-(N-acetylglucosamine)- (rxn03407), EC 6.3.1.2
   ATP + NH3 + Undecaprenyl-diphospho-N-acetylmuramoyl-(N-acetylglucosamine)-L-alanyl-gamma-D-glutamyl-L-lysyl-D-alanyl-D-alanine → ADP + Phosphate + H+ + Undecaprenyl-diphospho-N-acetylmuramoyl-(N-acetylglucosamine)-L-alanyl-D-isoglutaminyl-L-lysyl-D-alanyl-D-alanine  (cytosol)

8. Undecaprenyl-diphosphate phosphohydrolase (rxn03901), EC 3.6.1.27
   H2O + Bactoprenyl diphosphate → Phosphate + H+ + Undecaprenylphosphate  (cytosol)